Peptidoglycan biosynthesis in Ferrimicrobium acidiphilum DSM 19497

Class: Cell wall biogenesis. Proteins placed by automatic annotation (unreviewed entries).

Member: UDP-N-acetylmuramate dehydrogenase (EC 1.3.1.98). Genes: murB (FEAC_15710, A0A0D8FWK6)
  UDP-N-acetyl-alpha-D-muramate + NADP(+) = UDP-N-acetyl-3-O-(1-carboxyvinyl)-alpha-D-glucosamine + NADPH + H(+) [RHEA:12248]
Member: glutamate racemase (EC 5.1.1.3). Genes: murI (FEAC_12230, A0A0D8FVE2)
  L-glutamate = D-glutamate [RHEA:12813]
Member: UDP-N-acetylmuramoyl-L-alanine--D-glutamate ligase (EC 6.3.2.9). Genes: murD (FEAC_15750, A0A0D8FU34)
  UDP-N-acetyl-alpha-D-muramoyl-L-alanine + D-glutamate + ATP = UDP-N-acetyl-alpha-D-muramoyl-L-alanyl-D-glutamate + ADP + phosphate + H(+) [RHEA:16429]
Member: UDP-N-acetylglucosamine 1-carboxyvinyltransferase (EC 2.5.1.7). Genes: murA (FEAC_06540, A0A0D8FW83)
  phosphoenolpyruvate + UDP-N-acetyl-alpha-D-glucosamine = UDP-N-acetyl-3-O-(1-carboxyvinyl)-alpha-D-glucosamine + phosphate [RHEA:18681]
Member: UDP-N-acetylmuramate--L-alanine ligase (EC 6.3.2.8). Genes: murC2 (FEAC_15720, A0A0D8FTN4)
  UDP-N-acetyl-alpha-D-muramate + L-alanine + ATP = UDP-N-acetyl-alpha-D-muramoyl-L-alanine + ADP + phosphate + H(+) [RHEA:23372]
Member: UDP-N-acetylmuramoyl-L-alanyl-D-glutamate--2,6-diaminopimelate ligase (EC 6.3.2.13). Genes: murE2 (FEAC_15770, A0A0D8FTN9)
  UDP-N-acetyl-alpha-D-muramoyl-L-alanyl-D-glutamate + meso-2,6-diaminopimelate + ATP = UDP-N-acetyl-alpha-D-muramoyl-L-alanyl-gamma-D-glutamyl-meso-2,6-diaminopimelate + ADP + phosphate + H(+) [RHEA:23676]
Member: phospho-N-acetylmuramoyl-pentapeptide-transferase (EC 2.7.8.13). Genes: mraY (FEAC_15760, A0A0D8FWL0)
  UDP-N-acetyl-alpha-D-muramoyl-L-alanyl-gamma-D-glutamyl-meso-2,6-diaminopimeloyl-D-alanyl-D-alanine + di-trans,octa-cis-undecaprenyl phosphate = di-trans,octa-cis-undecaprenyl diphospho-N-acetyl-alpha-D-muramoyl-L-alanyl-D-glutamyl-meso-2,6-diaminopimeloyl-D-alanyl-D-alanine + UMP [RHEA:28386]
Member: lipid II isoglutaminyl synthase (glutamine-hydrolyzing) (EC 6.3.5.13); glutaminase (EC 3.5.1.2). Genes: cobQ1 (FEAC_14890, A0A0D8FWT6)
  beta-D-GlcNAc-(1->4)-Mur2Ac(oyl-L-Ala-gamma-D-Glu-L-Lys-D-Ala-D-Ala)-di-trans,octa-cis-undecaprenyl diphosphate + L-glutamine + ATP + H2O = beta-D-GlcNAc-(1->4)-Mur2Ac(oyl-L-Ala-D-isoglutaminyl-L-Lys-D-Ala-D-Ala)-di-trans,octa-cis-undecaprenyl diphosphate + L-glutamate + ADP + phosphate + H(+) [RHEA:57928]
  L-glutamine + H2O = L-glutamate + NH4(+) [RHEA:15889]
Member: lipid II isoglutaminyl synthase (glutamine-hydrolyzing) (EC 6.3.5.13). Genes: murC1 (FEAC_14900, A0A0D8FTW2)
  beta-D-GlcNAc-(1->4)-Mur2Ac(oyl-L-Ala-gamma-D-Glu-L-Lys-D-Ala-D-Ala)-di-trans,octa-cis-undecaprenyl diphosphate + L-glutamine + ATP + H2O = beta-D-GlcNAc-(1->4)-Mur2Ac(oyl-L-Ala-D-isoglutaminyl-L-Lys-D-Ala-D-Ala)-di-trans,octa-cis-undecaprenyl diphosphate + L-glutamate + ADP + phosphate + H(+) [RHEA:57928]
  beta-D-GlcNAc-(1->4)-Mur2Ac(oyl-L-Ala-gamma-D-Glu-L-Lys-D-Ala-D-Ala)-di-trans,octa-cis-undecaprenyl diphosphate + ATP = beta-D-GlcNAc-(1->4)-Mur2Ac(oyl-L-Ala-gamma-D-O-P-Glu-L-Lys-D-Ala-D-Ala)-di-trans,octa-cis-undecaprenyl diphosphate + ADP [RHEA:59488]
  beta-D-GlcNAc-(1->4)-Mur2Ac(oyl-L-Ala-gamma-D-O-P-Glu-L-Lys-D-Ala-D-Ala)-di-trans,octa-cis-undecaprenyl diphosphate + NH4(+) = beta-D-GlcNAc-(1->4)-Mur2Ac(oyl-L-Ala-D-isoglutaminyl-L-Lys-D-Ala-D-Ala)-di-trans,octa-cis-undecaprenyl diphosphate + phosphate + H(+) [RHEA:57932]
Other members. Genes: FEAC_15050 (A0A0D8FTX7), FEAC_13390 (A0A0D8FX41), murE1 (FEAC_07020, A0A0D8FYN7)
